Protoheme biosynthesis in Erythrobacter mangrovi

Class: Porphyrin-containing compound metabolism. Proteins placed by automatic annotation (unreviewed entries).

Sub-pathway: protoheme from protoporphyrin-IX
Step 1 of 1: protoporphyrin ferrochelatase (EC 4.98.1.1); coproporphyrin ferrochelatase (EC 4.99.1.9). Genes: hemH (HQR01_14110, A0A7D4CEE3)
  heme b + 2 H(+) = protoporphyrin IX + Fe(2+) [RHEA:22584]
  Fe-coproporphyrin III + 2 H(+) = coproporphyrin III + Fe(2+) [RHEA:49572]
